Vesicle trafficking > post-Golgi trafficking > target membrane fusion > membrane fusion complexes > Qc-type SNARE components
Chlamydomonas reinhardtii, MapMan bin assignment (PLAZA 5.0)

Identifier: 22.3.5.1.4
Parent bin: Vesicle trafficking > post-Golgi trafficking > target membrane fusion > membrane fusion complexes
Child terms with annotated genes: Vesicle trafficking > post-Golgi trafficking > target membrane fusion > membrane fusion complexes > Qc-type SNARE components > SYP5-group component (1); Vesicle trafficking > post-Golgi trafficking > target membrane fusion > membrane fusion complexes > Qc-type SNARE components > SYP6-group component (1); Vesicle trafficking > post-Golgi trafficking > target membrane fusion > membrane fusion complexes > Qc-type SNARE components > SYP7-group component (2); Vesicle trafficking > post-Golgi trafficking > target membrane fusion > membrane fusion complexes > Qc-type SNARE components > Bs14-group component (1); Vesicle trafficking > post-Golgi trafficking > target membrane fusion > membrane fusion complexes > Qc-type SNARE components > SFT12-group component (1)

Vesicle trafficking > post-Golgi trafficking > target membrane fusion > membrane fusion complexes > Qc-type SNARE components > SYP5-group component (1):
CHLRE_17g709350v5

Vesicle trafficking > post-Golgi trafficking > target membrane fusion > membrane fusion complexes > Qc-type SNARE components > SYP6-group component (1):
CHLRE_06g290100v5

Vesicle trafficking > post-Golgi trafficking > target membrane fusion > membrane fusion complexes > Qc-type SNARE components > SYP7-group component (2):
- CHLRE_02g098950v5 (uncharacterized protein)
- CHLRE_02g099000v5 (uncharacterized protein)

Vesicle trafficking > post-Golgi trafficking > target membrane fusion > membrane fusion complexes > Qc-type SNARE components > Bs14-group component (1):
CHLRE_03g198100v5

Vesicle trafficking > post-Golgi trafficking > target membrane fusion > membrane fusion complexes > Qc-type SNARE components > SFT12-group component (1):
CHLRE_09g405600v5
